RNA biosynthesis > RNA polymerase II-dependent transcription > transcription elongation
Digitaria exilis, MapMan bin assignment (PLAZA 5.0)

Identifier: 15.3.5
Parent bin: RNA biosynthesis > RNA polymerase II-dependent transcription
Child terms with annotated genes: RNA biosynthesis > RNA polymerase II-dependent transcription > transcription elongation > PAF1C transcription initiation and elongation complex (9); RNA biosynthesis > RNA polymerase II-dependent transcription > transcription elongation > ELONGATOR transcription elongation complex (12); RNA biosynthesis > RNA polymerase II-dependent transcription > transcription elongation > SPT4-SPT5 transcription elongation complex (6); RNA biosynthesis > RNA polymerase II-dependent transcription > transcription elongation > SPT6-IWS1 transcription elongation complex (4); RNA biosynthesis > RNA polymerase II-dependent transcription > transcription elongation > TFIIs transcription elongation factor (2)

RNA biosynthesis > RNA polymerase II-dependent transcription > transcription elongation > PAF1C transcription initiation and elongation complex (9):
- Dexi8B01G0015320
- Dexi6B01G0004320
- Dexi2B01G0000760
- Dexi9B01G0014330
- Dexi1A01G0013690
- Dexi9A01G0014250
- Dexi8A01G0017030
- Dexi6A01G0004650
- Dexi1B01G0012850

RNA biosynthesis > RNA polymerase II-dependent transcription > transcription elongation > ELONGATOR transcription elongation complex (12):
- Dexi2A01G0037380
- Dexi2B01G0036390
- Dexi6B01G0015720
- Dexi7B01G0011280
- Dexi9A01G0007050
- Dexi9A01G0016490
- Dexi9A01G0039130
- Dexi9A01G0043930
- Dexi9B01G0006740
- Dexi9B01G0011830
- Dexi9B01G0038080
- Dexi9B01G0043210

RNA biosynthesis > RNA polymerase II-dependent transcription > transcription elongation > SPT4-SPT5 transcription elongation complex (6):
Dexi1A01G0027930, Dexi1B01G0027590, Dexi2A01G0033740, Dexi2B01G0032490, Dexi4A01G0007550, Dexi4B01G0007860

RNA biosynthesis > RNA polymerase II-dependent transcription > transcription elongation > SPT6-IWS1 transcription elongation complex (4):
Dexi3A01G0020030, Dexi3B01G0020640, Dexi5A01G0006650, Dexi5B01G0007180

RNA biosynthesis > RNA polymerase II-dependent transcription > transcription elongation > TFIIs transcription elongation factor (2):
Dexi9A01G0003770 Dexi9B01G0003520
